Dimethylallyl diphosphate biosynthesis in Psophia crepitans

Class: Isoprenoid biosynthesis. Proteins placed by automatic annotation (unreviewed entries).

Sub-pathway: dimethylallyl diphosphate from isopentenyl diphosphate
Step 1 of 1: isopentenyl-diphosphate Delta-isomerase (EC 5.3.3.2). Genes: Idi1 (PSOCRE_R12843, A0A7K9XMH8)
  isopentenyl diphosphate = dimethylallyl diphosphate [RHEA:23284]
